Organism: Thermodesulfobium acidiphilum. Proteins placed by automatic annotation (unreviewed entries).

Member: molybdopterin adenylyltransferase (EC 2.7.7.75). Genes: TDSAC_0894 (A0A2R4W0B1)
  molybdopterin + ATP + H(+) = adenylyl-molybdopterin + diphosphate [RHEA:31331]
Member: molybdopterin molybdotransferase (EC 2.10.1.1). Genes: TDSAC_0890 (A0A2R4W0B6), TDSAC_0895 (A0A2R4W0H6), TDSAC_0891 (A0A2R4W0P2), TDSAC_1759 (A0A2R4W2V8)
  adenylyl-molybdopterin + molybdate = Mo-molybdopterin + AMP + H(+) [RHEA:35047]
Member: GTP 3',8-cyclase (EC 4.1.99.22). Genes: moaA (TDSAC_0892, A0A2R4W0B7)
  GTP + AH2 + S-adenosyl-L-methionine = (8S)-3',8-cyclo-7,8-dihydroguanosine 5'-triphosphate + 5'-deoxyadenosine + L-methionine + A + H(+) [RHEA:49576]
Member: cyclic pyranopterin monophosphate synthase (EC 4.6.1.17). Genes: TDSAC_0893 (A0A2R4W0N2)
  (8S)-3',8-cyclo-7,8-dihydroguanosine 5'-triphosphate = cyclic pyranopterin phosphate + diphosphate [RHEA:49580]
Other members. Genes: TDSAC_1758 (A0A2R4W2W7)

Pathway: molybdopterin biosynthesis (cofactor biosynthesis) in Thermodesulfobium acidiphilum.
